MapMan bin: Solute transport > carrier-mediated transport > CDF superfamily > CDF family > zinc cation transporter (Zn-CDF)
Species: Pisum sativum
Database: MapMan bin assignment (PLAZA 5.0)
Identifier: 24.2.9.2.3
Parent bin: Solute transport > carrier-mediated transport > CDF superfamily > CDF family

Genes assigned to this bin (6):
Psat1g109920 Psat1g147440 Psat3g068360 Psat4g164200 Psat6g106320 Psat7g211200
